Citrate cycle (TCA cycle) - Metamycoplasma alkalescens
KEGG pathway mala00020
Organism: Metamycoplasma alkalescens (Prokaryotes > Bacteria > Mycoplasmatota > Metamycoplasma)
Projected from a reference pathway through KEGG orthologs, so not all of it need apply to this organism.
Class: Metabolism > Carbohydrate metabolism

The citrate cycle (TCA cycle, Krebs cycle) is an important aerobic pathway for the final steps of the oxidation of carbohydrates and fatty acids. The cycle starts with acetyl-CoA, the activated form of acetate, derived from glycolysis and pyruvate oxidation for carbohydrates and from beta oxidation of fatty acids. The two-carbon acetyl group in acetyl-CoA is transferred to the four-carbon compound of oxaloacetate to form the six-carbon compound of citrate. In a series of reactions two carbons in citrate are oxidized to CO2 and the reaction pathway supplies NADH for use in the oxidative phosphorylation and other metabolic processes. The pathway also supplies important precursor metabolites including 2-oxoglutarate. At the end of the cycle the remaining four-carbon part is transformed back to oxaloacetate. According to the genome sequence data, many organisms seem to lack genes for the full cycle, but contain genes for specific segments.

## Pyruvate oxidation, pyruvate => acetyl-CoA (module M00307, complete in this genome)
1. Pyruvate + Thiamin diphosphate => 2-(alpha-Hydroxyethyl)thiamine diphosphate. Pyruvate + Thiamin diphosphate <=> 2-(alpha-Hydroxyethyl)thiamine diphosphate + CO2 (R00014, EC 1.2.4.1). Catalysed by pyruvate dehydrogenase E1 component subunit alpha: pdhA_2 (NCTC10135_01327); pyruvate dehydrogenase E1 component subunit beta: pdhB_2 (NCTC10135_01324).
2. 2-(alpha-Hydroxyethyl)thiamine diphosphate + Enzyme N6-(lipoyl)lysine <=> [Dihydrolipoyllysine-residue acetyltransferase] S-acetyldihydrolipoyllysine + Thiamin diphosphate (R03270, EC 1.2.4.1). Catalysed by pyruvate dehydrogenase E1 component subunit alpha: pdhA_2; pyruvate dehydrogenase E1 component subunit beta: pdhB_2.
3. [Dihydrolipoyllysine-residue acetyltransferase] S-acetyldihydrolipoyllysine <=> Acetyl-CoA + Enzyme N6-(dihydrolipoyl)lysine. Acetyl-CoA + Enzyme N6-(dihydrolipoyl)lysine <=> CoA + [Dihydrolipoyllysine-residue acetyltransferase] S-acetyldihydrolipoyllysine (R02569, EC 2.3.1.12). Catalysed by pyruvate dehydrogenase E2 component (dihydrolipoyllysine-residue acetyltransferase): pdhC_1 (NCTC10135_01320), pdhC_2 (NCTC10135_01321).
  Alternative to steps 1-3: Pyruvate => Acetyl-CoA. Pyruvate + CoA + NAD+ <=> Acetyl-CoA + CO2 + NADH + H+ (R00209, EC 1.2.1.104). Catalysed by pyruvate dehydrogenase E1 component subunit alpha: pdhA_2; pyruvate dehydrogenase E1 component subunit beta: pdhB_2; dihydrolipoyl dehydrogenase: pdhD (NCTC10135_01319); pyruvate dehydrogenase E2 component (dihydrolipoyllysine-residue acetyltransferase): pdhC_1, pdhC_2.
4. Enzyme N6-(dihydrolipoyl)lysine <=> Enzyme N6-(lipoyl)lysine. Enzyme N6-(dihydrolipoyl)lysine + NAD+ <=> Enzyme N6-(lipoyl)lysine + NADH + H+ (R07618, EC 1.8.1.4). Catalysed by dihydrolipoyl dehydrogenase: pdhD.

## Modules complete in this genome
  Pyruvate oxidation, pyruvate => acetyl-CoA (M00307)
